Glycerol degradation I

Organism: Oryza rufipogon
Source: Plant Reactome R-ORU-1119321; GO: glycerol catabolic process (GO:0019563)

Inferred computationally, by protein orthology, from the curated rice pathway; names of forms and residue numbers follow that pathway's proteins.

Parent pathway: Carbohydrate metabolism

Steps in order:

(1) Glycerol kinase
Inputs: ATP + Glycerol
Outputs: ADP + G3P
Compartment: cytosol
Catalysed by: glycerol kinase, glycerol kinase activity (EC 2.7.1.30)
Where:
  G3P = sn-glycerol 3-phosphate(2-)
  glycerol kinase = any of ORUFI04G29040, ORUFI02G06010
Leads to: step 2

(2) Glycerol-3-phosphate dehydrogenase
Inputs: G3P + ubiquinone
Outputs: DHAP + ubiquinol
Compartment: cytosol
Catalysed by: ORUFI04G05490, glycerol-3-phosphate dehydrogenase (quinone) activity (EC 1.1.5.3)
Where:
  ubiquinone = ubiquinones
  DHAP = glycerone phosphate(2-)

Genes (3): ORUFI02G06010, ORUFI04G05490, ORUFI04G29040